Organism: Sphingobacterium corticibacter. Proteins placed by automatic annotation (unreviewed entries).

Sub-pathway: thiamine phosphate from 4-amino-2-methyl-5-diphosphomethylpyrimidine and 4-methyl-5-(2-phosphoethyl)-thiazole
Step 1 of 1: thiamine phosphate synthase (EC 2.5.1.3). Genes: thiE (DC487_03910, A0A2T8HMX4)
  2-[(2R,5Z)-2-carboxy-4-methylthiazol-5(2H)-ylidene]ethyl phosphate + 4-amino-2-methyl-5-(diphosphooxymethyl)pyrimidine + 2 H(+) = thiamine phosphate + CO2 + diphosphate [RHEA:47844]
  4-methyl-5-(2-phosphooxyethyl)-thiazole + 4-amino-2-methyl-5-(diphosphooxymethyl)pyrimidine + H(+) = thiamine phosphate + diphosphate [RHEA:22328]
  2-(2-carboxy-4-methylthiazol-5-yl)ethyl phosphate + 4-amino-2-methyl-5-(diphosphooxymethyl)pyrimidine + 2 H(+) = thiamine phosphate + CO2 + diphosphate [RHEA:47848]

Sub-pathway: thiamine diphosphate from thiamine phosphate
Step 1 of 1: thiamine-phosphate kinase (EC 2.7.4.16). Genes: thiL (DC487_07715, A0A2T8HK45)
  thiamine phosphate + ATP = thiamine diphosphate + ADP [RHEA:15913]

Not placed at a step:
Member: phosphomethylpyrimidine synthase (EC 4.1.99.17). Genes: thiC (DC487_03920, A0A2T8HN83)
  5-amino-1-(5-phospho-beta-D-ribosyl)imidazole + S-adenosyl-L-methionine = 4-amino-2-methyl-5-(phosphooxymethyl)pyrimidine + CO + 5'-deoxyadenosine + formate + L-methionine + 3 H(+) [RHEA:24840]
Member: thiazole synthase (EC 2.8.1.10). Genes: thiG (DC487_03905, A0A2T8HMT4)
  [ThiS sulfur-carrier protein]-C-terminal-Gly-aminoethanethioate + 2-iminoacetate + 1-deoxy-D-xylulose 5-phosphate = [ThiS sulfur-carrier protein]-C-terminal Gly-Gly + 2-[(2R,5Z)-2-carboxy-4-methylthiazol-5(2H)-ylidene]ethyl phosphate + 2 H2O + H(+) [RHEA:26297]
Member: aminopyrimidine aminohydrolase (EC 3.5.99.2). Genes: tenA (DC487_13835, A0A2T8HGN0)
  4-amino-5-aminomethyl-2-methylpyrimidine + H2O = 4-amino-5-hydroxymethyl-2-methylpyrimidine + NH4(+) [RHEA:31799]
  thiamine + H2O = 5-(2-hydroxyethyl)-4-methylthiazole + 4-amino-5-hydroxymethyl-2-methylpyrimidine + H(+) [RHEA:17509]

Pathway: thiamine diphosphate biosynthesis (cofactor biosynthesis) in Sphingobacterium corticibacter.
